EMBL GEMs Citreimonas salinaria DSM 26880: Aromatic Compound degradation
Organism: Citreimonas salinaria DSM 26880
8 reactions and 6 genes.
The model file names no subsystems; reactions are grouped by the subsystem or pathway that their identifiers have in BiGG, VMH, KEGG or MetaCyc, so a group may be only a fragment of its pathway.

1. Benzoylsuccinyl-CoA thiolase (BSCT)
   CoA + 4 H+ + O-Succinylbenzoyl-CoA ⇌ Succinyl-CoA + Benzoyl-CoA  (cytosol)

2. Succinyl:benzoate CoA transferase (SUCBZT1)
   4 H+ + Succinyl-CoA + Benzoate ⇌ Succinate + Benzoyl-CoA  (cytosol)

3. Benzyl alcohol dehydrogenase (BZALDH), EC 1.1.1.90
   NAD+ + Benzyl alcohol ⇌ H+ + NADH + Benzaldehyde  (cytosol)

4. Benzaldehyde dehydrogenase (BZDH), EC 1.2.1.29
   H2O + NAD+ + Benzaldehyde → 2 H+ + NADH + Benzoate  (cytosol)
   Genes: WP_089884151.1

5. Benzoate CoA ligase (BCOALIG), EC 6.2.1.25
   ATP + CoA + 4 H+ + Benzoate → AMP + Diphosphate + Benzoyl-CoA  (cytosol)
   Genes: WP_089883605.1

6. VNDH 2 (VNDH_2), EC 1.2.1.64
   H2O + NAD+ + 4-Hydroxybenzaldehyde → 4-Hydroxybenzoate + 2 H+ + NADH  (cytosol)
   Genes: WP_089884151.1 or WP_089884163.1

7. 4-hydroxybenzoate--coenzyme A ligase (BCOALIG2), EC 6.2.1.27
   4-Hydroxybenzoate + ATP + CoA → AMP + Diphosphate + 4 hydroxybenoyl CoA  (cytosol)
   Genes: WP_089883605.1

8. 4-hydroxybenzoylCoA reducatse (4HBZR)
   6 H+ + 4 hydroxybenoyl CoA + Ferredoxin (reduced form 4:2) → H2O + Benzoyl-CoA + Ferredoxin (oxidized form 4:2)  (cytosol)
   Genes: WP_089879603.1 and WP_089879610.1 and WP_089882428.1

Genes: WP_089879603.1, WP_089879610.1, WP_089882428.1, WP_089883605.1, WP_089884151.1, WP_089884163.1